A KEGG organism pathway
Organism: Pan paniscus (bonobo) (Eukaryotes > Animals > Mammals > Primates)
Genes are placed on KEGG's reference pathway by orthology. The organism may not use every step.

Reactions:
  Codeine (USP) => Morphine (BAN). Morphine + [Oxidized NADPH---hemoprotein reductase] + Formaldehyde + H2O <=> Codeine + [Reduced NADPH---hemoprotein reductase] + Oxygen (R03697, EC 1.14.14.1). Catalysed by cytochrome P450 family 2 subfamily D6: 100969627, 100988273.
  Morphine (BAN) => Morphine-3-glucuronide. Morphine + UDP-glucuronate <=> Morphine-3-glucuronide + UDP (R08262, EC 2.4.1.17). Catalysed by glucuronosyltransferase: 100973813, UGT2B4 (100974387), UGT2B15 (100974709), 100975382, 100975751, 100976704, 100977043, 100977378, UGT2A3 (100978938), 100980327, UGT2B10 (100980995), 100984166, 100986642, 117979273, 117979275, 117979276, 117979277, 129397317, 129397346, 129397347, 129397348.
  Morphine (BAN) => Morphine-6-glucuronide. Morphine + UDP-glucuronate <=> Morphine-6-glucuronide + UDP (R08263, EC 2.4.1.17). Catalysed by glucuronosyltransferase: 100973813, UGT2B4, UGT2B15, 100975382, 100975751, 100976704, 100977043, 100977378, UGT2A3, 100980327, UGT2B10, 100984166, 100986642, 117979273, 117979275, 117979276, 117979277, 129397317, 129397346, 129397347, 129397348.
  Codeine (USP) => Codeine-6-glucuronide. UDP-glucuronate + Codeine <=> UDP + Codeine-6-glucuronide (R08261, EC 2.4.1.17). Catalysed by glucuronosyltransferase: 100973813, UGT2B4, UGT2B15, 100975382, 100975751, 100976704, 100977043, 100977378, UGT2A3, 100980327, UGT2B10, 100984166, 100986642, 117979273, 117979275, 117979276, 117979277, 129397317, 129397346, 129397347, 129397348.
  Codeine (USP) => Norcodeine. Codeine + [Reduced NADPH---hemoprotein reductase] + Oxygen <=> Norcodeine + Formaldehyde + [Oxidized NADPH---hemoprotein reductase] + H2O (R08264, EC 1.14.14.-). Catalysed by cytochrome P450 family 3 subfamily A4: CYP3A4 (100976899).
  Tamoxifen (INN) => Tamoxifen N-oxide. Tamoxifen + Oxygen + NADPH + H+ <=> Tamoxifen N-oxide + NADP+ + H2O (R08266, EC 1.14.13.8). Catalysed by dimethylaniline monooxygenase (N-oxide forming) / hypotaurine monooxygenase: 100968405, FMO5 (100971957), FMO3 (100990554), 100990887, FMO2 (100991547), FMO1 (100992347), FMO4 (100992930).
  Tamoxifen (INN) => Hydroxytamoxifen. Tamoxifen + NADPH + Oxygen + H+ <=> Hydroxytamoxifen + NADP+ + H2O (R08267, EC 1.14.14.1, 1.14.14.-). Catalysed by cytochrome P450 family 2 subfamily D6: 100969627, 100988273; cytochrome P450 family 2 subfamily C9: CYP2C9 (100996034).
  Hydroxytamoxifen <=> Endoxifen (R08269, EC 1.14.14.-). Catalysed by cytochrome P450 family 3 subfamily A4: CYP3A4.
  Tamoxifen (INN) => N-Desmethyltamoxifen. Tamoxifen <=> N-Desmethyltamoxifen (R08268, EC 1.14.14.-). Catalysed by cytochrome P450 family 3 subfamily A4: CYP3A4.
  N-Desmethyltamoxifen => Endoxifen. N-Desmethyltamoxifen + NADPH + Oxygen + H+ <=> Endoxifen + NADP+ + H2O (R08270, EC 1.14.14.1). Catalysed by cytochrome P450 family 2 subfamily D6: 100969627, 100988273.
  N-Desmethyltamoxifen <=> N,N-Didesmethyltamoxifen (R08272, EC 1.14.14.-). Catalysed by cytochrome P450 family 3 subfamily A4: CYP3A4.
  N-Desmethyltamoxifen => alpha-Hydroxy-N-desmethyltamoxifen. N-Desmethyltamoxifen + NADPH + H+ + Oxygen <=> alpha-Hydroxy-N-desmethyltamoxifen + H2O + NADP+ (R08274, EC 1.14.14.-). Catalysed by cytochrome P450 family 3 subfamily A4: CYP3A4.
  Tamoxifen (INN) => alpha-Hydroxytamoxifen. Tamoxifen + NADPH + Oxygen + H+ <=> alpha-Hydroxytamoxifen + NADP+ + H2O (R08271, EC 1.14.14.-). Catalysed by cytochrome P450 family 3 subfamily A4: CYP3A4.
  Cyclophosphamide (INN) => 4-Hydroxycyclophosphamide. Cyclophosphamide + NADPH + H+ + Oxygen <=> 4-Hydroxycyclophosphamide + NADP+ + H2O (R08275, EC 1.14.14.-). Catalysed by cytochrome P450 family 3 subfamily A4: CYP3A4; cytochrome P450 family 2 subfamily B6: CYP2B6 (100984180); cytochrome P450 family 2 subfamily C9: CYP2C9; cytochrome P450 family 2 subfamily C19: CYP2C19 (100995695).
  4-Hydroxycyclophosphamide <=> 4-Ketocyclophosphamide (R08277, EC 1.14.14.-). Catalysed by cytochrome P450 family 3 subfamily A4: CYP3A4.
  Aldophosphamide => 4-Glutathionyl cyclophosphamide. Aldophosphamide + Glutathione <=> 4-Glutathionyl cyclophosphamide + H2O (R08280, EC 2.5.1.18). Catalysed by glutathione S-transferase: GSTM4 (100967236), 100969075, GSTA4 (100969133), GSTO1 (100969459), 100969609, GSTO2 (100970018), 100971150, 100975326, 100975656, 100979335, MGST2 (100982549), MGST1 (100983759), 100991696, GSTT2B (100992034), GSTM3 (100992371), GSTM1 (100992725), GSTM5 (100993315), MGST3 (100994084), GSTT4 (100994222), 100994581, 103784121, 117977467, 117977477, 117977478, 129392920, 129398196; prostaglandin-H2 D-isomerase / glutathione transferase: HPGDS (100990241); glutathione S-transferase kappa 1: GSTK1 (100984910); glutathione S-transferase P: GSTP1 (100990234).
  Aldophosphamide => Alcophosphamide. Aldophosphamide + NADH + H+ <=> Alcophosphamide + NAD+ (R08281, EC 1.1.1.1). Catalysed by S-(hydroxymethyl)glutathione dehydrogenase / alcohol dehydrogenase: ADH5 (100969269), 134730598; alcohol dehydrogenase 1/7: 100970753, ADH1B (100971090), 100971436, ADH7 (100971779); alcohol dehydrogenase 6: ADH6 (100970400); alcohol dehydrogenase 4: ADH4 (100969617).
  Aldophosphamide => Carboxyphosphamide. Aldophosphamide + NAD+ + H2O <=> Carboxyphosphamide + NADH + H+ (R08282, EC 1.2.1.5). Catalysed by aldehyde dehydrogenase (NAD(P)+): ALDH3A1 (100970713), ALDH3B2 (100992841), 100993681.
  Aldophosphamide => Carboxyphosphamide. Aldophosphamide + NADP+ + H2O <=> Carboxyphosphamide + NADPH + H+ (R08283, EC 1.2.1.5). Catalysed by aldehyde dehydrogenase (NAD(P)+): ALDH3A1, ALDH3B2, 100993681.
  Cyclophosphamide (INN) => Chloroacetaldehyde + Dechloroethylcyclophosphamide. Cyclophosphamide <=> Dechloroethylcyclophosphamide + Chloroacetaldehyde (R08276, EC 1.14.14.-). Catalysed by cytochrome P450 family 3 subfamily A4: CYP3A4.
  Ifosfamide (JAN/USP/INN) => 4-Hydroxyifosfamide. Ifosfamide + NADPH + H+ + Oxygen <=> 4-Hydroxyifosfamide + NADP+ + H2O (R08285, EC 1.14.14.-). Catalysed by cytochrome P450 family 3 subfamily A4: CYP3A4; cytochrome P450 family 2 subfamily B6: CYP2B6; cytochrome P450 family 2 subfamily C9: CYP2C9; cytochrome P450 family 2 subfamily C19: CYP2C19.
  Ifosfamide <=> Dechloroethylcyclophosphamide + Chloroacetaldehyde (R08286, EC 1.14.14.1, 1.14.14.-). Catalysed by cytochrome P450 family 3 subfamily A4: CYP3A4; cytochrome P450 family 3 subfamily A5: CYP3A5 (100976333); cytochrome P450 family 2 subfamily B6: CYP2B6.
  Ifosfamide <=> 2-Dechloroethylifosfamide + Chloroacetaldehyde (R08287, EC 1.14.14.1, 1.14.14.-). Catalysed by cytochrome P450 family 3 subfamily A4: CYP3A4; cytochrome P450 family 3 subfamily A5: CYP3A5; cytochrome P450 family 2 subfamily B6: CYP2B6.
  Lidocaine (JP19/USP/INN) => Monoethylglycinexylidide. Lidocaine <=> Monoethylglycinexylidide (R08293, EC 1.14.14.1, 1.14.14.-). Catalysed by cytochrome P450 family 1 subfamily A2: CYP1A2 (100975837); cytochrome P450 family 3 subfamily A4: CYP3A4.
  Lidocaine (JP19/USP/INN) => 3-Hydroxylidocaine. Lidocaine + NADPH + Oxygen + H+ <=> 3-Hydroxylidocaine + NADP+ + H2O (R08294, EC 1.14.14.1, 1.14.14.-). Catalysed by cytochrome P450 family 1 subfamily A2: CYP1A2; cytochrome P450 family 3 subfamily A4: CYP3A4.
  Felbamate (USPINN) => p-Hydroxyfelbamate. Felbamate + NADPH + H+ + Oxygen <=> p-Hydroxyfelbamate + NADP+ + H2O (R08303, EC 1.14.14.-). Catalysed by cytochrome P450 family 2 subfamily E1: CYP2E1 (100981327); cytochrome P450 family 3 subfamily A4: CYP3A4.
  Felbamate (USPINN) => 2-Hydroxyfelbamate. Felbamate + NADPH + H+ + Oxygen <=> 2-Hydroxyfelbamate + NADP+ + H2O (R08304, EC 1.14.14.-). Catalysed by cytochrome P450 family 2 subfamily E1: CYP2E1; cytochrome P450 family 3 subfamily A4: CYP3A4.
  2-Phenyl-1,3-propanediol monocarbamate => 3-Carbamoyl-2-phenylpropionaldehyde. 2-Phenyl-1,3-propanediol monocarbamate + NAD+ <=> 3-Carbamoyl-2-phenylpropionaldehyde + NADH + H+ (R08306, EC 1.1.1.1). Catalysed by S-(hydroxymethyl)glutathione dehydrogenase / alcohol dehydrogenase: ADH5, 134730598; alcohol dehydrogenase 1/7: 100970753, ADH1B, 100971436, ADH7; alcohol dehydrogenase 6: ADH6; alcohol dehydrogenase 4: ADH4.
  3-Carbamoyl-2-phenylpropionaldehyde => 3-Carbamoyl-2-phenylpropionic acid. 3-Carbamoyl-2-phenylpropionaldehyde + NAD+ + H2O <=> 3-Carbamoyl-2-phenylpropionic acid + NADH + H+ (R08307, EC 1.2.1.5). Catalysed by aldehyde dehydrogenase (NAD(P)+): ALDH3A1, ALDH3B2, 100993681.
  4-Hydroxy-5-phenyltetrahydro-1,3-oxazin-2-one => 5-Phenyl-1,3-oxazinane-2,4-dione. 4-Hydroxy-5-phenyltetrahydro-1,3-oxazin-2-one + NAD+ <=> 5-Phenyl-1,3-oxazinane-2,4-dione + NADH + H+ (R08310, EC 1.1.1.1). Catalysed by S-(hydroxymethyl)glutathione dehydrogenase / alcohol dehydrogenase: ADH5, 134730598; alcohol dehydrogenase 1/7: 100970753, ADH1B, 100971436, ADH7; alcohol dehydrogenase 6: ADH6; alcohol dehydrogenase 4: ADH4.
  Carbamazepine (JP19/USP/INN) => Carbamazepine-10,11-epoxide. Carbamazepine + NADPH + H+ + Oxygen <=> Carbamazepine-10,11-epoxide + NADP+ + H2O (R08312, EC 1.14.14.1, 1.14.14.-). Catalysed by cytochrome P450 family 3 subfamily A4: CYP3A4; cytochrome P450 family 2 subfamily C8: CYP2C8 (100967379).
  Carbamazepine (JP19/USP/INN) => 3-Hydroxycarbamazepine. Carbamazepine + NADPH + H+ + Oxygen <=> 3-Hydroxycarbamazepine + NADP+ + H2O (R08313, EC 1.14.14.-). Catalysed by cytochrome P450 family 3 subfamily A4: CYP3A4; cytochrome P450 family 2 subfamily B6: CYP2B6.
  2-Hydroxycarbamazepine <=> 2-Hydroxyiminostilbene (R08318, EC 1.14.14.-). Catalysed by cytochrome P450 family 3 subfamily A4: CYP3A4.
  Valproic acid <=> 2-n-Propyl-4-pentenoic acid (R08324, EC 1.14.14.-). Catalysed by cytochrome P450 family 2 subfamily A6: CYP2A7 (100975509); cytochrome P450 family 2 subfamily B6: CYP2B6; cytochrome P450 family 2 subfamily C9: CYP2C9.
  Valproic acid => 4-Hydroxyvalproic acid. Valproic acid + NADPH + H+ + Oxygen <=> 4-Hydroxyvalproic acid + NADP+ + H2O (R08325, EC 1.14.14.-). Catalysed by cytochrome P450 family 2 subfamily A6: CYP2A7; cytochrome P450 family 2 subfamily B6: CYP2B6; cytochrome P450 family 2 subfamily C9: CYP2C9.
  Valproic acid => 5-Hydroxyvalproic acid. Valproic acid + NADPH + H+ + Oxygen <=> 5-Hydroxyvalproic acid + NADP+ + H2O (R08326, EC 1.14.14.-). Catalysed by cytochrome P450 family 2 subfamily A6: CYP2A7; cytochrome P450 family 2 subfamily B6: CYP2B6; cytochrome P450 family 2 subfamily C9: CYP2C9.
  Valproic acid (USP) => 3-Hydroxyvalproic acid. Valproic acid + NADPH + H+ + Oxygen <=> 3-Hydroxyvalproic acid + NADP+ + H2O (R08327, EC 1.14.14.-). Catalysed by cytochrome P450 family 2 subfamily A6: CYP2A7.
  Methadone (BAN) => 2-Ethylidene-1,5-dimethyl-3,3-diphenylpyrrolidine. Methadone <=> 2-Ethylidene-1,5-dimethyl-3,3-diphenylpyrrolidine (R08339, EC 1.14.14.-). Catalysed by cytochrome P450 family 3 subfamily A4: CYP3A4.
  2-Ethylidene-1,5-dimethyl-3,3-diphenylpyrrolidine <=> 2-Ethyl-5-methyl-3,3-diphenyl-1-pyrroline (R08340, EC 1.14.14.-). Catalysed by cytochrome P450 family 3 subfamily A4: CYP3A4.
  Levomethadyl acetate (USAN) => L-alpha-Acetyl-N-normethadol. Levomethadyl acetate <=> L-alpha-Acetyl-N-normethadol (R08341, EC 1.14.14.-). Catalysed by cytochrome P450 family 3 subfamily A4: CYP3A4.
  L-alpha-Acetyl-N-normethadol <=> L-alpha-Acetyl-N,N-dinormethadol (R08342, EC 1.14.14.-). Catalysed by cytochrome P450 family 3 subfamily A4: CYP3A4.
  Citalopram (USP/INN) => Demethylcitalopram. Citalopram <=> Demethylcitalopram (R08343, EC 1.14.14.1, 1.14.14.-). Catalysed by cytochrome P450 family 3 subfamily A4: CYP3A4; cytochrome P450 family 2 subfamily D6: 100969627, 100988273; cytochrome P450 family 2 subfamily C19: CYP2C19.
  Demethylcitalopram <=> Didemethylcitalopram (R08345, EC 1.14.14.1). Catalysed by cytochrome P450 family 2 subfamily D6: 100969627, 100988273.
  Didemethylcitalopram => Citalopram aldehyde. Didemethylcitalopram + H2O + Oxygen <=> Citalopram aldehyde + Ammonia + Hydrogen peroxide (R08348, EC 1.4.3.4). Catalysed by monoamine oxidase: MAOB (100984839), MAOA (100985360).
  Citalopram aldehyde => Citalopram propionic acid. Citalopram aldehyde + H2O + Oxygen <=> Citalopram propionic acid + Hydrogen peroxide (R08349, EC 1.2.3.1). Catalysed by aldehyde oxidase: AOX1 (100968717).
  Demethylcitalopram => Citalopram aldehyde. Demethylcitalopram + Oxygen + H2O <=> Citalopram aldehyde + Methylamine + Hydrogen peroxide (R08347, EC 1.4.3.4). Catalysed by monoamine oxidase: MAOB, MAOA.
  Citalopram (USP/INN) => Citalopram N-oxide. Citalopram <=> Citalopram N-oxide (R08344, EC 1.14.14.1). Catalysed by cytochrome P450 family 2 subfamily D6: 100969627, 100988273.
  Citalopram (USP/INN) => Citalopram aldehyde. Citalopram + Oxygen + H2O <=> Citalopram aldehyde + Dimethylamine + Hydrogen peroxide (R08346, EC 1.4.3.4). Catalysed by monoamine oxidase: MAOB, MAOA.

This pathway is Drug metabolism - cytochrome P450 - Pan paniscus (bonobo).
KEGG pathway pps00982
Class: Metabolism > Xenobiotics biodegradation and metabolism
